Pathway: Other glycan degradation - Sinorhizobium sojae
KEGG pathway esj00511
Organism: Sinorhizobium sojae (Prokaryotes > Bacteria > Alphaproteobacteria > Sinorhizobium)
The steps and any description are KEGG's general ones. This genome's genes are matched to them by orthology.
Class: Metabolism > Glycan biosynthesis and metabolism

Genes:
SJ05684_b42390: Beta-galactosidase [K01190; EC 3.2.1.23]
SJ05684_c18830: Beta-mannosidase [K01192; EC 3.2.1.25]
